# Protein biosynthesis > translation initiation > Pre-Initiation Complex (PIC) module > eIF3 mRNA-to-PIC binding complex > component eIF3d

Organism: Cucumis sativus L.
Source: MapMan bin assignment (PLAZA 5.0)

Genes assigned to this bin (1):
- CsaV3_6G052600

Identifier: 17.4.1.3.4
Parent bin: Protein biosynthesis > translation initiation > Pre-Initiation Complex (PIC) module > eIF3 mRNA-to-PIC binding complex
